Ubiquinone biosynthesis in Aureimonas ureilytica

Class: Cofactor biosynthesis. Proteins placed by automatic annotation (unreviewed entries).

Member: 4-hydroxybenzoate polyprenyltransferase (EC 2.5.1.39). Genes: ubiA (NS365_11930, A0A175RRD8)
  all-trans-octaprenyl diphosphate + 4-hydroxybenzoate = 4-hydroxy-3-(all-trans-octaprenyl)benzoate + diphosphate [RHEA:27782]
Member: 2-methoxy-6-polyprenyl-1,4-benzoquinol methylase (EC 2.1.1.201); demethylmenaquinone methyltransferase (EC 2.1.1.163). Genes: ubiE (NS365_04810, A0A147DAW7)
  a 2-methoxy-6-(all-trans-polyprenyl)benzene-1,4-diol + S-adenosyl-L-methionine = a 5-methoxy-2-methyl-3-(all-trans-polyprenyl)benzene-1,4-diol + S-adenosyl-L-homocysteine + H(+) [RHEA:28286]
  a 2-demethylmenaquinol + S-adenosyl-L-methionine = a menaquinol + S-adenosyl-L-homocysteine + H(+) [RHEA:42640]
Member: 3-demethylubiquinol 3-O-methyltransferase (EC 2.1.1.64); 2-polyprenyl-6-hydroxyphenol methylase (EC 2.1.1.222). Genes: ubiG (NS365_02270, A0A175RWN5)
  a 3-demethylubiquinol + S-adenosyl-L-methionine = a ubiquinol + S-adenosyl-L-homocysteine + H(+) [RHEA:44380]
  a 3-(all-trans-polyprenyl)benzene-1,2-diol + S-adenosyl-L-methionine = a 2-methoxy-6-(all-trans-polyprenyl)phenol + S-adenosyl-L-homocysteine + H(+) [RHEA:31411]
Other members. Genes: NS365_01020 (A0A147DBJ9), NS365_17585 (A0A175RJ91), NS365_04815 (A0A175RWD1)
